Glyoxylate cycle in Aurantiacibacter aquimixticola

Class: Carbohydrate metabolism. Proteins placed by automatic annotation (unreviewed entries).

Sub-pathway: (S)-malate from isocitrate
Step 2 of 2: malate synthase (EC 2.3.3.9). Genes: glcB (D6201_02225, A0A419RRB6)
  glyoxylate + acetyl-CoA + H2O = (S)-malate + CoA + H(+) [RHEA:18181]
